One subsystem of Gut microbiome atlas model msp_0954, a genome-scale metabolic model of unclassified Sutterellaceae (metagenomic species pangenome msp_0954): 32 reactions.
The model file names no subsystems; reactions are grouped by the subsystem or pathway that their identifiers have in BiGG, VMH, KEGG or MetaCyc, so a group may be only a fragment of its pathway.

reaction | equation | compartment | EC | gene rule | PMID
rxn00107 | ATP + 2'-Deoxy-5-hydroxymethylcytidine-5'-diphosphate <=> ADP + 2'-Deoxy-5-hydroxymethylcytidine-5'-triphosphate | cytosol | 2.7.4.6 | - | -
ATP:nucleoside-diphosphate phosphatransferase | ATP + UDP <=> ADP + UTP | cytosol | 2.7.4.6 | - | -
UTP:ammonia ligase(ADP-forming) | ATP + NH3 + UTP <=> ADP + Phosphate + CTP + 2 H+ | cytosol | 6.3.4.2 | - | -
ATP:nucleoside-diphosphate phosphatransferase | ATP + CDP <=> ADP + CTP | cytosol | 2.7.4.6 | - | -
UTP:ammonia ligase(ADP-forming) | H2O + ATP + L-Glutamine + UTP => ADP + Phosphate + L-Glutamate + CTP + 2 H+ | cytosol | 6.3.4.2 | - | -
Ribonucleotide reductase: UTP | UTP + trdrd => H2O + dUTP + trdox | cytosol | 1.17.4.2 | - | -
dUTP nucleotidohydrolase | H2O + dUTP => PPi + dUMP | cytosol | 3.6.1.19, 3.6.1.23 | - | -
5'-nucleotidase (dUMP) | H2O + dUMP => Phosphate + H+ + Deoxyuridine | cytosol | 3.1.3.5, 3.1.3.5 | - | -
ATP:deoxyuridine 5'-phosphotransferase | ATP + Deoxyuridine => ADP + dUMP | cytosol | 2.7.1.21 | - | -
deoxyuridine:orthophosphate 2-deoxy-D-ribosyltransferase | Phosphate + H+ + Deoxyuridine <=> Uracil + deoxyribose-1-phosphate | cytosol | 2.4.2.1, 2.4.2.4, 2.4.2.23, 2.4.2.2 | - | -
UMP:pyrophosphate phosphoribosyltransferase | Uracil + PRPP => PPi + UMP | cytosol | 2.4.2.9 | - | -
ATP:nucleoside-phosphate phosphotransferase | ATP + UMP <=> ADP + UDP | cytosol | 2.7.4.4, 2.7.4.14, 2.7.4.22, 2.7.4.- | - | -
Uridine 5'-monophosphate phosphohydrolase | H2O + UMP => Phosphate + H+ + Uridine | cytosol | 3.1.3.5, 3.1.3.5 | - | -
Orotidine-5'-phosphate carboxy-lyase | H+ + Orotidylic acid <=> CO2 + UMP | cytosol | 4.1.1.23 | - | -
ATP:nucleoside-diphosphate phosphatransferase | ATP + dUDP <=> ADP + dUTP | cytosol | 2.7.4.6 | - | -
Cytidine-5'-monophosphate phosphoribo(deoxyribo)hydrolase | H2O + CMP <=> ribose-5-phosphate + Cytosine | cytosol | 3.2.2.10 | - | -
Cytosine aminohydrolase | H2O + H+ + Cytosine => NH3 + Uracil | cytosol | 3.5.4.1 | - | -
Cytidine-5'-monophosphate phosphohydrolase | H2O + CMP => Phosphate + H+ + Cytidine | cytosol | 3.1.3.5, 3.1.3.5 | - | -
ATP:CMP phosphotransferase | ATP + CMP <=> ADP + CDP | cytosol | 2.7.4.14 | - | -
Carbon-dioxide:L-glutamine amido-ligase (ADP-forming, | H2O + 2 ATP + L-Glutamine + H2CO3 => 2 ADP + Phosphate + L-Glutamate + H+ + Carbamoylphosphate | cytosol | 6.3.5.5 | - | -
Carbamoyl-phosphate:L-aspartate carbamoyltransferase | L-Aspartate + Carbamoylphosphate => Phosphate + 2 H+ + N-Carbamoyl-L-aspartate | cytosol | 2.1.3.2 | - | -
(S)-Dihydroorotate amidohydrolase | H2O + S-Dihydroorotate <=> H+ + N-Carbamoyl-L-aspartate | cytosol | 3.5.2.3 | - | -
5-Methylcytosine aminohydrolase | H2O + H+ + 5-Methylcytosine => NH3 + Thymine | cytosol | 3.5.4.1 | - | -
ATP:dTMP phosphotransferase | ATP + dTMP <=> ADP + dTDP | cytosol | 2.7.4.12, 2.7.4.9 | - | -
5,6-Dihydrouracil amidohydrolase | H2O + Hydrouracil => H+ + 3-Ureidopropanoate | cytosol | 3.5.2.2 | - | -
N-Carbamoyl-beta-alanine amidohydrolase | H2O + 2 H+ + 3-Ureidopropanoate => CO2 + NH3 + beta-Alanine | cytosol | 3.5.1.6 | - | -
5,6-Dihydrothymine amidohydrolase | H2O + Dihydrothymine => H+ + 3-Ureidoisobutyrate | cytosol | 3.5.2.2 | - | -
3-Ureidoisobutyrate amidohydrolase | H2O + 2 H+ + 3-Ureidoisobutyrate => CO2 + NH3 + 3-Aminoisobutanoate | cytosol | 3.5.1.6 | - | -
TRDR | NADP + trdrd => NADPH + H+ + trdox | cytosol | 1.6.4.5, 1.8.1.9 | - | -
2'-Deoxyuridine 5'-diphosphate:oxidized-thioredoxin | UDP + trdrd => H2O + dUDP + trdox | cytosol | 1.17.4.1 | - | -
(S)-dihydroorotate:quinone oxidoreductase | S-Dihydroorotate + Chinone => Orotate + Quinol | cytosol | 1.3.5.2 | - | -
Orotidine-5'-phosphate:pyrophosphate phosphoribosyltransferase | PRPP + Orotate => PPi + Orotidylic acid | cytosol | 2.4.2.10 | - | -

Subsystem: Pyrimidine metabolism